Organism: Faecalibacillus intestinalis. Proteins placed by automatic annotation (unreviewed entries).

Sub-pathway: phosphatidylglycerol from CDP-diacylglycerol
Step 1 of 2: CDP-diacylglycerol--glycerol-3-phosphate 1-phosphatidyltransferase (EC 2.7.8.5). Genes: pgsA (C7U54_12760, A0A2T3FN80), C7U54_03685 (A0A2T3G5F4)
  a CDP-1,2-diacyl-sn-glycerol + sn-glycerol 3-phosphate = a 1,2-diacyl-sn-glycero-3-phospho-(1'-sn-glycero-3'-phosphate) + CMP + H(+) [RHEA:12593]

Not placed at a step:
Other members. Genes: C7U54_08480 (A0A2T3FZ35)

Pathway: phosphatidylglycerol biosynthesis (phospholipid metabolism) in Faecalibacillus intestinalis.
